158841.3 (emmamglass/ProbioticsAndWomensHealth): Ubiquinone and other terpenoid-quinone biosynthesis
Organism: Leminorella richardii
31 reactions and 43 genes.
The model file names no subsystems; reactions are grouped by the subsystem or pathway that their identifiers have in BiGG, VMH, KEGG or MetaCyc, so a group may be only a fragment of its pathway.
The model names genes by KEGG entries, such as lri:NCTC12151_01072. These are probably homologs, not this organism's own genes.

1. Tyrosine Transaminase (rxn37937_c), EC 2.6.1.1, 2.6.1.5, 2.6.1.57
   L-Tyrosine + 2-Oxoglutarate ⇌ L-Glutamate + p-hydroxyphenylpyruvate  (cytosol)
   Genes: lri:NCTC12151_01072 or lri:NCTC12151_01602 or lri:NCTC12151_01569 or lri:NCTC12151_01438

2. 4-Hydroxybenzoyl-CoA hydrolase (rxn00965_c), EC 3.1.2.23
   4-Hydroxybenzoyl-CoA + H2O → 4-Hydroxybenzoate + CoA + H+  (cytosol)
   Genes: hja:BST95_18820 or gpb:HDN1F_32790

3. All-Trans-Octaprenyl-Diphosphate:4-Hydroxybenzoate 3-Octaprenyltransferase (rxn03893_c), EC 2.5.1.-, 2.5.1.39
   4-Hydroxybenzoate + Farnesylfarnesylgeraniol → 3-Octaprenyl-4-hydroxybenzoate + PPi + H+  (cytosol)
   Genes: lri:NCTC12151_00438

4. Polyisopentenylpyrolinate:4-hydroxybenzoate nonaprenyltransferase (rxn11643_c), EC 2.5.1.-, 2.5.1.39
   Polyprenyl diphosphate + 4-Hydroxybenzoate ⇌ PPi + H+ + 4-Hydroxy-3-polyprenylbenzoate  (cytosol)
   Genes: lri:NCTC12151_00438

5. 4-hydroxy-3-polyprenylbenzoate carboxy-lyase (rxn33766_c), EC 4.1.1.-
   2-Polyprenylphenol + CO2 ⇌ 4-Hydroxy-3-polyprenylbenzoate + H+  (cytosol)
   Genes: lri:NCTC12151_00203 or lri:NCTC12151_02319 or lri:NCTC12151_03672

6. chorismate pyruvate-lyase (4-hydroxybenzoate-forming) (rxn00966_c), EC 4.1.3.40
   Chorismate → Pyruvate + 4-Hydroxybenzoate  (cytosol)
   Genes: lri:NCTC12151_00437

7. S-Adenosyl-L-Methione:Demethylmenaquinone Methyltransferase (rxn06831_c), EC 2.1.1.163
   2dmmq7 + S-Adenosyl-L-methionine ⇌ S-Adenosyl-homocysteine + H+ + mql7  (cytosol)
   Genes: lri:NCTC12151_00193 or hdf:AArcSl_1975 or salr:FQU85_05465 or hyo:NNO_1737

8. R08774 (rxn15783_c), EC 2.1.1.201
   2-Polyprenyl-6-methoxy-1,4-benzoquinone + S-Adenosyl-L-methionine ⇌ 2-Polyprenyl-3-methyl-6-methoxy-1,4-benzoquinone + S-Adenosyl-homocysteine + H+  (cytosol)
   Genes: lri:NCTC12151_00193 or hdf:AArcSl_1975 or salr:FQU85_05465 or hyo:NNO_1737

9. S-adenosyl-L-methione:demethylmenaquinol methyltransferase (rxn16584_c), EC 2.1.1.163
   Demethylmenaquinol + S-Adenosyl-L-methionine ⇌ S-Adenosyl-homocysteine + H+ + Menaquinol  (cytosol)
   Genes: lri:NCTC12151_00193 or hdf:AArcSl_1975 or salr:FQU85_05465 or hyo:NNO_1737

10. R05614 (rxn32357_c), EC 2.1.1.64
   S-Adenosyl-L-methionine + 2-Octaprenyl-3-methyl-5-hydroxy-6-methoxy-1,4-benzoquinone ⇌ Ubiquinone-8 + S-Adenosyl-homocysteine + 3 H+  (cytosol)
   Genes: dcb:C3Y92_02470 or dmg:GY50_0572 or etr:ETAE_2337 or sphm:G432_17560 or lri:NCTC12151_01296 or cohn:KCTCHS21_33260

11. S-Adenosyl-L-Methionine:3-(All-Trans-Octaprenyl)Benzene-1,2-Diol 2-O-Methyltransferase (rxn03395_c), EC 2.1.1.222
   2-Octaprenyl-6-hydroxyphenol + S-Adenosyl-L-methionine ⇌ 2-Octaprenyl-6-methoxyphenol + S-Adenosyl-homocysteine + H+  (cytosol)
   Genes: dcb:C3Y92_02470 or dmg:GY50_0572 or etr:ETAE_2337 or sphm:G432_17560 or lri:NCTC12151_01296 or cohn:KCTCHS21_33260

12. S-Adenosyl-L-Methionine:3-Polyprenylcatechol 1-O-Methyltransferase; (rxn33220_c), EC 2.1.1.-, 2.1.1.222
   3-Polyprenylcatechol + S-Adenosyl-L-methionine ⇌ 2-Polyprenyl-6-methoxyphenol + S-Adenosyl-homocysteine + H+  (cytosol)
   Genes: dcb:C3Y92_02470 or dmg:GY50_0572 or etr:ETAE_2337 or sphm:G432_17560 or lri:NCTC12151_01296 or cohn:KCTCHS21_33260

13. R08781 (rxn15785_c), EC 2.1.1.114, 2.1.1.64
   S-Adenosyl-L-methionine + 2-Polyprenyl-3-methyl-5-hydroxy-6-methoxy-1,4-benzoquinone ⇌ S-Adenosyl-homocysteine + Q  (cytosol)
   Genes: dcb:C3Y92_02470 or dmg:GY50_0572 or etr:ETAE_2337 or sphm:G432_17560 or lri:NCTC12151_01296 or cohn:KCTCHS21_33260

14. R08773 (rxn15782_c), EC 1.14.13.-
   O2 + 2-Polyprenyl-6-methoxyphenol ⇌ 2-Polyprenyl-6-methoxy-1,4-benzoquinone + H2O  (cytosol)
   Genes: lri:NCTC12151_00553

15. Nadh:Menaquinone Oxidoreductase (rxn11156_c), EC 1.6.5.2
   NADH + H+ + mql7 ⇌ NAD + Menaquinol  (cytosol)
   Genes: esj:SJ05684_b55300 or mvd:AWU67_13215 or pfl:PFL_2716 or meth:MBMB1_1731 or lri:NCTC12151_00606 or lri:NCTC12151_02142 or dgi:Desgi_2643 or rsp:RSP_3025

16. R08775 (rxn15784_c), EC 1.14.13.-
   NADPH + O2 + 2-Polyprenyl-3-methyl-6-methoxy-1,4-benzoquinone ⇌ 2-Polyprenyl-3-methyl-5-hydroxy-6-methoxy-1,4-benzoquinone + H2O + NADP  (cytosol)
   Genes: lri:NCTC12151_02230

17. rxn03397_c, EC 2.1.1.201
   2-Octaprenyl-6-methoxy-1,4-benzoquinone + S-Adenosyl-L-methionine → 2-Octaprenyl-3-methyl-6-methoxy-1,4-benzoquinone + S-Adenosyl-homocysteine + H+  (cytosol)
   Genes: lri:NCTC12151_00193 or hdf:AArcSl_1975 or salr:FQU85_05465 or hyo:NNO_1737

18. 2-Octaprenyl-3-Methyl-6-Methoxy-1,4-Benzoquinone ,Nadph2:Oxygen Oxidoreductase (rxn04139_c), EC 1.14.13.-
   NADPH + O2 + 3 H+ + 2-Octaprenyl-3-methyl-6-methoxy-1,4-benzoquinone → 2-Octaprenyl-3-methyl-5-hydroxy-6-methoxy-1,4-benzoquinone + H2O + NADP  (cytosol)
   Genes: lri:NCTC12151_02230

19. RXN-2562 (rxn23800_c), EC 2.1.1.95
   delta-Tocopherol + S-Adenosyl-L-methionine → beta-Tocopherol + S-Adenosyl-homocysteine + H+  (cytosol)
   Genes: moc:BB934_00915

20. S-adenosyl-L-methionine:gamma-tocopherol 5-O-methyltransferase (rxn27334_c), EC 2.1.1.95
   gamma-Tocopherol + S-Adenosyl-L-methionine → Vitamin E + S-Adenosyl-homocysteine + H+  (cytosol)
   Genes: moc:BB934_00915

21. Menf (rxn19940_c), EC 5.4.4.2, 5.4.99.6
   Chorismate ⇌ Isochorismate  (cytosol)
   Genes: lri:NCTC12151_01265

22. Sephchc Synthase (rxn17648_c), EC 2.2.1.9
   2-Oxoglutarate + H+ + Isochorismate → CO2 + 2-Succinyl-5-enolpyruvyl-6-hydroxy-3-cyclohexene-1-carboxylate  (cytosol)
   Genes: lri:NCTC12151_01275

23. 5-Enolpyruvoyl-6-Hydroxy-2-Succinylcyclohex-3-Ene-1-Carboxylate Pyruvate-Lyase [(1R,6R)-6-Hydroxy-2-Succinylcyclohexa-2,4-Diene-1-Carboxylate-Forming] (rxn25492_c), EC 4.2.99.20
   2-Succinyl-5-enolpyruvyl-6-hydroxy-3-cyclohexene-1-carboxylate → SHCHC + Pyruvate  (cytosol)
   Genes: bsm:BSM4216_2992 or lri:NCTC12151_01276

24. (1R,6R)-6-hydroxy-2-succinylcyclohexa-2,4-diene-1-carboxylate hydrolyase (2-succinylbenzoate-forming) (rxn20471_c), EC 4.2.1.113
   SHCHC → H2O + Succinylbenzoate  (cytosol)
   Genes: lri:NCTC12151_01278

25. O-Succinylbenzoate:CoA ligase (AMP-forming) (rxn02831_c), EC 6.2.1.26
   Succinylbenzoate + ATP + CoA → Succinylbenzoyl-CoA + PPi + AMP + H+  (cytosol)
   Genes: prag:EKN56_05645 or lri:NCTC12151_01279

26. Naphthoate Synthase (rxn32673_c), EC 4.1.3.36
   Succinylbenzoyl-CoA + H+ ⇌ 1,4-Dihydroxy-2-naphthoyl-CoA + H2O  (cytosol)
   Genes: lri:NCTC12151_01277

27. 1,4-dihydroxy-2-naphthoyl-CoA hydrolase (rxn25494_c), EC 3.1.2.28
   H2O + 1,4-Dihydroxy-2-naphthoyl-CoA → 1-4-Dihydroxy-2-naphthoate + CoA + H+  (cytosol)
   Genes: lri:NCTC12151_01725

28. rxn04673 (rxn04673_c), EC 2.5.1.-
   1-4-Dihydroxy-2-naphthoate + Phytyl diphosphate → Demethylphylloquinone + CO2 + PPi + 2 H+  (cytosol)
   Genes: lri:NCTC12151_00100

29. rxn04674 (rxn04674_c), EC 2.1.1.163
   Demethylphylloquinone + S-Adenosyl-L-methionine → Vitamin K1 + S-Adenosyl-homocysteine + H+  (cytosol)
   Genes: lri:NCTC12151_00193 or hdf:AArcSl_1975 or salr:FQU85_05465 or hyo:NNO_1737

30. rxn03394 (rxn03394_c), EC 1.14.13.-
   2-Octaprenylphenol + NADPH + O2 + H+ → 2-Octaprenyl-6-hydroxyphenol + H2O + NADP  (cytosol)
   Genes: lri:NCTC12151_00554

31. 2-polyprenylphenol,NADPH:oxygen oxidoreductase (6-hydroxylating) (rxn32466_c)
   NADPH + O2 + H+ + 2-Polyprenylphenol ⇌ H2O + NADP + 3-Polyprenylcatechol  (cytosol)
   Genes: lri:NCTC12151_00554